Chorismate biosynthesis in Lysinibacillus telephonicus

Class: Metabolic intermediate biosynthesis. Proteins placed by automatic annotation (unreviewed entries).

Sub-pathway: chorismate from D-erythrose 4-phosphate and phosphoenolpyruvate
Step 2 of 7: 3-dehydroquinate synthase (EC 4.2.3.4). Genes: aroB (EKG35_09370, A0A431UTR1)
  7-phospho-2-dehydro-3-deoxy-D-arabino-heptonate = 3-dehydroquinate + phosphate [RHEA:21968]
Step 3 of 7: 3-dehydroquinate dehydratase (EC 4.2.1.10). Genes: aroQ (EKG35_10765, A0A3S0HIS5)
  3-dehydroquinate = 3-dehydroshikimate + H2O [RHEA:21096]
Step 4 of 7: shikimate dehydrogenase (NADP(+)) (EC 1.1.1.25). Genes: aroE (EKG35_02835, A0A3S0QXQ4)
  shikimate + NADP(+) = 3-dehydroshikimate + NADPH + H(+) [RHEA:17737]
Step 5 of 7: shikimate kinase (EC 2.7.1.71). Genes: aroK (EKG35_16365, A0A3S0JMD2)
  shikimate + ATP = 3-phosphoshikimate + ADP + H(+) [RHEA:13121]
Step 6 of 7: 3-phosphoshikimate 1-carboxyvinyltransferase (EC 2.5.1.19). Genes: aroA (EKG35_09350, A0A3S0KJK5)
  3-phosphoshikimate + phosphoenolpyruvate = 5-O-(1-carboxyvinyl)-3-phosphoshikimate + phosphate [RHEA:21256]
Step 7 of 7: chorismate synthase (EC 4.2.3.5). Genes: aroC (EKG35_09375, A0A431US91)
  5-O-(1-carboxyvinyl)-3-phosphoshikimate = chorismate + phosphate [RHEA:21020]
